Agmatine biosynthesis in Duncaniella muris

Class: Amine and polyamine biosynthesis. Proteins placed by automatic annotation (unreviewed entries).

Sub-pathway: agmatine from L-arginine
Step 1 of 1: arginine decarboxylase (EC 4.1.1.19). Genes: speA (C5O23_06310, A0A2V1IK35)
  L-arginine + H(+) = agmatine + CO2 [RHEA:17641]
